One subsystem of AGORA2 Citrobacter amalonaticus YG6, a genome-scale metabolic model of Citrobacter amalonaticus YG6, version 2.01: 28 reactions and 33 genes.

1. 5-dehydro-D-gluconate reductase, EC 1.1.1.69
   5-Dehydro-D-gluconate + H+ + NADPH <-> D-gluconate + NADP+  (cytosol)
   Genes: Citrobacter_amalonaticus_YG6__.RAST.CDS.991
   MetaNetX MNXR7181

2. gluconokinase, EC 2.7.1.12
   ATP + D-gluconate -> 6-Phospho-D-gluconate + ADP + H+  (cytosol)
   Genes: Citrobacter_amalonaticus_YG6__.RAST.CDS.993 or Citrobacter_amalonaticus_YG6__.RAST.CDS.835
   Rhea 19436; KEGG R01737; MetaNetX MNXR100390

3. 6-phosphogluconate dehydratase, EC 4.2.1.12
   6-Phospho-D-gluconate -> 2-Dehydro-3-deoxy-D-gluconate 6-phosphate + H2O  (cytosol)
   Genes: Citrobacter_amalonaticus_YG6__.RAST.CDS.1358
   MetaNetX MNXR1874

4. 2-dehydro-3-deoxy-phosphogluconate aldolase, EC 4.1.2.14
   2-Dehydro-3-deoxy-D-gluconate 6-phosphate -> Glyceraldehyde 3-phosphate + Pyruvate  (cytosol)

5. 2-Deoxy-D-ribose-5-phosphate acetaldehyde-lyase, EC 4.1.2.4
   2-deoxy-D-ribose 5-phosphate(2-) <-> Acetaldehyde + Glyceraldehyde 3-phosphate  (cytosol)
   Genes: Citrobacter_amalonaticus_YG6__.RAST.CDS.1112
   MetaNetX MNXR50871

6. Transaldolase, EC 2.2.1.2
   Glyceraldehyde 3-phosphate + Sedoheptulose 7-phosphate <-> D-Erythrose 4-phosphate + D-Fructose 6-phosphate  (cytosol)
   Genes: Citrobacter_amalonaticus_YG6__.RAST.CDS.4065 or Citrobacter_amalonaticus_YG6__.RAST.CDS.3776 or Citrobacter_amalonaticus_YG6__.RAST.CDS.2230 or Citrobacter_amalonaticus_YG6__.RAST.CDS.3465
   KEGG R01827; MetaNetX MNXR104715

7. Sedoheptulose 1,7-bisphosphate D-glyceraldehyde-3-phosphate-lyase, EC 4.1.2.13
   Sedoheptulose 1,7-bisphosphate <-> Dihydroxyacetone phosphate + D-Erythrose 4-phosphate  (cytosol)
   Genes: (Citrobacter_amalonaticus_YG6__.RAST.CDS.3437 or Citrobacter_amalonaticus_YG6__.RAST.CDS.1796) or Citrobacter_amalonaticus_YG6__.RAST.CDS.4484
   MetaNetX MNXR2186

8. Transketolase, EC 2.2.1.1
   D-Erythrose 4-phosphate + D-xylulose 5-phosphate(2-) <-> D-Fructose 6-phosphate + Glyceraldehyde 3-phosphate  (cytosol)
   Genes: (Citrobacter_amalonaticus_YG6__.RAST.CDS.4064 or Citrobacter_amalonaticus_YG6__.RAST.CDS.3428) or Citrobacter_amalonaticus_YG6__.RAST.CDS.1984 or Citrobacter_amalonaticus_YG6__.RAST.CDS.1983
   KEGG R01830; MetaNetX MNXR104869

9. Transketolase, EC 2.2.1.1
   alpha-D-Ribose 5-phosphate + D-xylulose 5-phosphate(2-) <-> Glyceraldehyde 3-phosphate + Sedoheptulose 7-phosphate  (cytosol)
   Genes: (Citrobacter_amalonaticus_YG6__.RAST.CDS.4064 or Citrobacter_amalonaticus_YG6__.RAST.CDS.3428) or Citrobacter_amalonaticus_YG6__.RAST.CDS.1984 or Citrobacter_amalonaticus_YG6__.RAST.CDS.1983
   MetaNetX MNXR104868

10. ATPSedoheptulose 7-phosphate 1-phosphotransferase, EC 2.7.1.11
   ATP + Sedoheptulose 7-phosphate -> ADP + H+ + Sedoheptulose 1,7-bisphosphate  (cytosol)
   Genes: Citrobacter_amalonaticus_YG6__.RAST.CDS.3813 or Citrobacter_amalonaticus_YG6__.RAST.CDS.3844
   MetaNetX MNXR4174

11. Phosphogluconate Dehydrogenase, EC 1.1.1.351, 1.1.1.44
   6-Phospho-D-gluconate + NADP+ -> CO2 + NADPH + D-ribulose 5-phosphate(2-)  (cytosol)
   Genes: Citrobacter_amalonaticus_YG6__.RAST.CDS.4533
   Rhea 10119; KEGG R01528; MetaNetX MNXR100389

12. Ribulose 5-Phosphate 3-Epimerase, EC 5.1.3.1
   D-ribulose 5-phosphate(2-) <-> D-xylulose 5-phosphate(2-)  (cytosol)
   Genes: Citrobacter_amalonaticus_YG6__.RAST.CDS.3714 or Citrobacter_amalonaticus_YG6__.RAST.CDS.1024
   KEGG R01529; MetaNetX MNXR104083

13. Ribose-5-Phosphate Isomerase, EC 5.3.1.6
   alpha-D-Ribose 5-phosphate <-> D-ribulose 5-phosphate(2-)  (cytosol)
   Genes: Citrobacter_amalonaticus_YG6__.RAST.CDS.1124
   MetaNetX MNXR104084

14. phosphogluconate dehydrogenase, NAD-dependent
   6-Phospho-D-gluconate + NAD+ -> CO2 + NADH + D-ribulose 5-phosphate(2-)  (cytosol)
   Genes: Citrobacter_amalonaticus_YG6__.RAST.CDS.4533
   MetaNetX MNXR22552

15. Deoxyribokinase, EC 2.7.1.15
   ATP + 2-deoxy-D-ribose -> 2-deoxy-D-ribose 5-phosphate(2-) + ADP + H+  (cytosol)
   Genes: Citrobacter_amalonaticus_YG6__.RAST.CDS.1797 or Citrobacter_amalonaticus_YG6__.RAST.CDS.468 or Citrobacter_amalonaticus_YG6__.RAST.CDS.540
   Rhea 30874; KEGG R02750; MetaNetX MNXR97781

16. 2-Deoxy-D-Ribose 1-Phosphate 1, 5-Phosphomutase Ec:5.4.2.7
   2-Deoxy-D-ribose 1-phosphate <-> 2-deoxy-D-ribose 5-phosphate(2-)  (cytosol)
   Genes: Citrobacter_amalonaticus_YG6__.RAST.CDS.1114
   MetaNetX MNXR4396

17. beta-D-Glucose-6-phosphateNADP+ 1-oxoreductase, EC 1.1.1.49
   beta-D-glucose 6-phosphate + NADP+ <-> 6-phospho-D-glucono-1,5-lactone + H+ + NADPH  (cytosol)
   Genes: Citrobacter_amalonaticus_YG6__.RAST.CDS.1359
   MetaNetX MNXR2456

18. 6-Phosphogluconolactonase, EC 3.1.1.31
   6-phospho-D-glucono-1,5-lactone + H2O -> 6-Phospho-D-gluconate + H+  (cytosol)
   Genes: Citrobacter_amalonaticus_YG6__.RAST.CDS.2167
   Rhea 12559; KEGG R02035; MetaNetX MNXR102539

19. glucose 6-phosphate dehydrogenase
   D-Glucose 6-phosphate + NADP+ -> 6-phospho-D-glucono-1,5-lactone + H+ + NADPH  (cytosol)
   Genes: Citrobacter_amalonaticus_YG6__.RAST.CDS.1359

20. Glucose dehydrogenase (ubiquinone-8 as acceptor), periplasmatic
   D-glucose [periplasm] + H2O [periplasm] + Ubiquinone-8 [cytosol] -> D-gluconate [periplasm] + H+ [periplasm] + Ubiquinol-8 [cytosol]

21. L-idonate 5-dehydrogenase, EC 1.1.1.264
   5-Dehydro-D-gluconate + H+ + NADH <-> L-Idonate + NAD+  (cytosol)
   Genes: Citrobacter_amalonaticus_YG6__.RAST.CDS.992
   MetaNetX MNXR21918

22. L-indonate 5-dehydrogenase (NADP), EC 1.1.1.264
   5-Dehydro-D-gluconate + H+ + NADPH -> L-Idonate + NADP+  (cytosol)
   Genes: Citrobacter_amalonaticus_YG6__.RAST.CDS.992
   MetaNetX MNXR6719

23. Phosphopentomutase, EC 5.4.2.-, 5.4.2.2, 5.4.2.7
   alpha-D-Ribose 1-phosphate <-> alpha-D-Ribose 5-phosphate  (cytosol)
   Genes: Citrobacter_amalonaticus_YG6__.RAST.CDS.1114
   MetaNetX MNXR103115

24. Phosphoribosylpyrophosphate Synthetase, EC 2.7.6.1
   ATP + alpha-D-Ribose 5-phosphate <-> AMP + H+ + 5-Phospho-alpha-D-ribose 1-diphosphate  (cytosol)
   Genes: Citrobacter_amalonaticus_YG6__.RAST.CDS.1243
   MetaNetX MNXR103215

25. Ribokinase, EC 2.7.1.15
   ATP + D-ribose -> ADP + H+ + alpha-D-Ribose 5-phosphate  (cytosol)
   Genes: Citrobacter_amalonaticus_YG6__.RAST.CDS.540 or Citrobacter_amalonaticus_YG6__.RAST.CDS.1797 or Citrobacter_amalonaticus_YG6__.RAST.CDS.468
   MetaNetX MNXR103431

26. D-Ribulokinase, EC 2.7.1.47
   ATP + D-ribulose -> ADP + H+ + D-ribulose 5-phosphate(2-)  (cytosol)
   Genes: Citrobacter_amalonaticus_YG6__.RAST.CDS.3533 or Citrobacter_amalonaticus_YG6__.RAST.CDS.3940

27. L-ribulokinase (L-ribulose), EC 2.7.1.16
   ATP + L-Ribulose -> ADP + H+ + L-Ribulose 5-phosphate  (cytosol)
   Genes: Citrobacter_amalonaticus_YG6__.RAST.CDS.3533
   MetaNetX MNXR5448

28. Xylulokinase, EC 2.7.1.17
   ATP + D-xylulose -> ADP + H+ + D-xylulose 5-phosphate(2-)  (cytosol)
   Genes: Citrobacter_amalonaticus_YG6__.RAST.CDS.708
   KEGG R01639; MetaNetX MNXR105255

Genes: Citrobacter_amalonaticus_YG6__.RAST.CDS.991, Citrobacter_amalonaticus_YG6__.RAST.CDS.1797, Citrobacter_amalonaticus_YG6__.RAST.CDS.468, Citrobacter_amalonaticus_YG6__.RAST.CDS.540, Citrobacter_amalonaticus_YG6__.RAST.CDS.1112, Citrobacter_amalonaticus_YG6__.RAST.CDS.1358, Citrobacter_amalonaticus_YG6__.RAST.CDS.3437, Citrobacter_amalonaticus_YG6__.RAST.CDS.1796, Citrobacter_amalonaticus_YG6__.RAST.CDS.4484, Citrobacter_amalonaticus_YG6__.RAST.CDS.1359, Citrobacter_amalonaticus_YG6__.RAST.CDS.4533, Citrobacter_amalonaticus_YG6__.RAST.CDS.993, Citrobacter_amalonaticus_YG6__.RAST.CDS.835, Citrobacter_amalonaticus_YG6__.RAST.CDS.992, Citrobacter_amalonaticus_YG6__.RAST.CDS.3813, Citrobacter_amalonaticus_YG6__.RAST.CDS.3844, Citrobacter_amalonaticus_YG6__.RAST.CDS.2167, Citrobacter_amalonaticus_YG6__.RAST.CDS.1114, Citrobacter_amalonaticus_YG6__.RAST.CDS.1243, Citrobacter_amalonaticus_YG6__.RAST.CDS.3533, Citrobacter_amalonaticus_YG6__.RAST.CDS.3940, Citrobacter_amalonaticus_YG6__.RAST.CDS.3714, Citrobacter_amalonaticus_YG6__.RAST.CDS.1024, Citrobacter_amalonaticus_YG6__.RAST.CDS.1124, Citrobacter_amalonaticus_YG6__.RAST.CDS.4065, Citrobacter_amalonaticus_YG6__.RAST.CDS.3776, Citrobacter_amalonaticus_YG6__.RAST.CDS.2230, Citrobacter_amalonaticus_YG6__.RAST.CDS.3465, Citrobacter_amalonaticus_YG6__.RAST.CDS.4064, Citrobacter_amalonaticus_YG6__.RAST.CDS.3428, Citrobacter_amalonaticus_YG6__.RAST.CDS.1984, Citrobacter_amalonaticus_YG6__.RAST.CDS.1983, Citrobacter_amalonaticus_YG6__.RAST.CDS.708

Subsystem: Pentose phosphate pathway